Organism: Cimex lectularius. Proteins placed by automatic annotation (unreviewed entries).

Other members. Genes: LOC106664599 (A0A8I6RIY6)

Pathway: phosphatidylcholine biosynthesis (phospholipid metabolism) in Cimex lectularius.
